EMBL GEMs Desulfovibrio dechloracetivorans BerOc1: Glycolysis / Gluconeogenesis
Organism: Desulfovibrio dechloracetivorans BerOc1
18 reactions and 28 genes.
The model file names no subsystems; reactions are grouped by the subsystem or pathway that their identifiers have in BiGG, VMH, KEGG or MetaCyc, so a group may be only a fragment of its pathway.

1. Alcohol dehydrogenase (ethanol, NADP), EC 1.1.1.1, 1.1.1.184, 1.1.1.2
   Ethanol + NADP+ <-> Acetaldehyde + H+ + NADPH  (cytosol)
   Genes: WP_071543837.1 or WP_071544517.1 or WP_084641658.1

2. Enolase, EC 4.2.1.11
   D-Glycerate 2-phosphate <-> H2O + Phosphoenolpyruvate  (cytosol)
   Genes: WP_071545561.1

3. Pyruvate kinase, EC 2.7.1.40
   ADP + H+ + Phosphoenolpyruvate -> ATP + Pyruvate  (cytosol)
   Genes: WP_071544812.1 or WP_071544828.1

4. Phosphoenolpyruvate synthase, EC 2.7.9.2
   ATP + H2O + Pyruvate -> AMP + 2 H+ + Phosphoenolpyruvate + Phosphate  (cytosol)
   Genes: WP_071544387.1 or WP_071547353.1

5. Fructose-bisphosphate aldolase, EC 4.1.2.13
   D-Fructose 1,6-bisphosphate <-> Dihydroxyacetone phosphate + Glyceraldehyde 3-phosphate  (cytosol)
   Genes: WP_071544759.1 or WP_071546361.1

6. Triose-phosphate isomerase, EC 5.3.1.1
   Dihydroxyacetone phosphate <-> Glyceraldehyde 3-phosphate  (cytosol)
   Genes: WP_071547384.1 or WP_071547385.1

7. Glyceraldehyde-3-phosphate dehydrogenase, EC 1.2.1.59
   Glyceraldehyde 3-phosphate + NAD+ + Phosphate <-> 3-Phospho-D-glyceroyl phosphate + H+ + NADH  (cytosol)
   Genes: WP_071547284.1

8. Glyceraldehyde-3-phosphate dehydrogenase (NAD(P)+) (phosphorylating), EC 1.2.1.59
   3-Phospho-D-glyceroyl phosphate + H+ + NADPH -> Glyceraldehyde 3-phosphate + NADP+ + Phosphate  (cytosol)
   Genes: WP_071547284.1

9. Phosphoglycerate kinase, EC 2.7.2.3
   3-Phospho-D-glycerate + ATP <-> 3-Phospho-D-glyceroyl phosphate + ADP  (cytosol)
   Genes: WP_071547384.1

10. Fructose-bisphosphatase, EC 3.1.3.11
   D-Fructose 1,6-bisphosphate + H2O -> D-Fructose 6-phosphate + Phosphate  (cytosol)
   Genes: WP_071545619.1 or WP_071547201.1

11. Glucose-6-phosphate isomerase, EC 5.3.1.9
   D-Glucose 6-phosphate <-> D-Fructose 6-phosphate  (cytosol)
   Genes: WP_071547093.1

12. Glucose-1-phosphatase, EC 3.1.3.10
   D-Glucose 1-phosphate + H2O -> D-Glucose + Phosphate  (periplasm)

13. Glycine-cleavage complex, EC 1.8.1.4
   NAD+ + Dihydrolipolprotein -> H+ + NADH + Lipoylprotein  (cytosol)
   Genes: WP_071543781.1

14. Hexokinase (D-glucose:ATP), EC 2.7.1.2
   ATP + D-Glucose -> ADP + D-Glucose 6-phosphate + H+  (cytosol)
   Genes: WP_071543783.1

15. Phosphoglycerate mutase, EC 5.4.2.12
   D-Glycerate 2-phosphate <-> 3-Phospho-D-glycerate  (cytosol)
   Genes: WP_071543770.1 or WP_071543922.1 or WP_071545396.1 or WP_071546531.1 or WP_071546978.1 or WP_071547418.1

16. Glycogen phosphorylase
   Glycogen + Phosphate -> D-Glucose 1-phosphate  (cytosol)
   Genes: WP_071546232.1 or WP_071546235.1

17. Glucose-1-phosphate adenylyltransferase, EC 2.7.7.27
   ATP + D-Glucose 1-phosphate + H+ -> ADPglucose + Diphosphate  (cytosol)
   Genes: WP_071544047.1

18. Glycogen synthase (ADPGlc), EC 2.4.1.21
   ADPglucose -> ADP + Glycogen + H+  (cytosol)
   Genes: WP_071544718.1

Genes: WP_071543837.1, WP_071544517.1, WP_084641658.1, WP_071545561.1, WP_071544759.1, WP_071546361.1, WP_071545619.1, WP_071547201.1, WP_071547284.1, WP_071543781.1, WP_071546232.1, WP_071546235.1, WP_071544718.1, WP_071544047.1, WP_071543783.1, WP_071547093.1, WP_071547384.1, WP_071543770.1, WP_071543922.1, WP_071545396.1, WP_071546531.1, WP_071546978.1, WP_071547418.1, WP_071544387.1, WP_071547353.1, WP_071544812.1, WP_071544828.1, WP_071547385.1